One subsystem of EMBL GEMs Couchioplanes caeruleus subsp caeruleus DSM 43634, a genome-scale metabolic model of Couchioplanes caeruleus subsp caeruleus DSM 43634: 6 reactions and 6 genes.
The model file names no subsystems; reactions are grouped by the subsystem or pathway that their identifiers have in BiGG, VMH, KEGG or MetaCyc, so a group may be only a fragment of its pathway.

1. Fatty acid  CoA ligase  hexadecanoate, EC 6.2.1.3
   ATP + CoA + Hexadecanoate (n-C16:0) → AMP + Palmitoyl-CoA (n-C16:0CoA) + Diphosphate  (cytosol)
   Genes: WP_071803029.1 or WP_071804974.1 or WP_071806160.1 or WP_071809867.1 or WP_071810341.1 or WP_084556026.1

2. Fatty acid  CoA ligase  hexadecenoate
   ATP + CoA + Hexadecenoate (n-C16:1) → AMP + Hexadecenoyl-CoA (n-C16:1CoA) + Diphosphate  (cytosol)
   Genes: WP_071804974.1 or WP_071809867.1 or WP_071810341.1 or WP_084556026.1

3. Fatty acid  CoA ligase  octadecanoate, EC 6.2.1.3
   ATP + CoA + Octadecanoate (n-C18:0) → AMP + Diphosphate + Stearoyl-CoA (n-C18:0CoA)  (cytosol)
   Genes: WP_084556026.1

4. Fatty acid  CoA ligase  octadecenoate
   ATP + CoA + Octadecenoate (n-C18:1) → AMP + Octadecenoyl-CoA (n-C18:1CoA) + Diphosphate  (cytosol)
   Genes: WP_071804974.1 or WP_071809867.1 or WP_071810341.1 or WP_084556026.1

5. Fatty-acid--CoA ligase
   ATP + CoA + Arachidic acid → AMP + Diphosphate + Arachidyl coenzyme A  (cytosol)
   Genes: WP_084556026.1

6. Fatty-acid--CoA ligase (octanoate), EC 6.2.1.3
   ATP + CoA + Octanoate (n-C8:0) → AMP + Octanoyl-CoA (n-C8:0CoA) + Diphosphate  (cytosol)
   Genes: WP_084556026.1

Genes: WP_071803029.1, WP_071804974.1, WP_071806160.1, WP_071809867.1, WP_071810341.1, WP_084556026.1

Subsystem: Fatty acid activation